Target: FHIP1B
Organism: Homo sapiens
Evidence: text mining, prediction, high-throughput screens or automatic expansion of pathway diagrams; not curated as such by hand
Identifier: Q8N612
Protein name: FHF complex subunit HOOK-interacting protein 1B

Text-mined or predicted regulation:
1. Transcription factors without a cited paper, each regulates transcription of FHIP1B: E2F4, EGR1, ETS1, FOS, HNF4A, PRDM14, SOX2, TFAP2C [PAZAR, DoRothEA confidence D]